Na+-translocating NADH dehydrogenase in Alicycliphilus denitrificans K601

Genome GCF_000204645.1 (Betaproteobacteria); 1 of 7 orthologous groups present.

- NqrF, Na+-transporting NADH:ubiquinone oxidoreductase, subunit NqrF (COG2871; EC 7.2.1.1): ALIDE2_RS01360 (WP_013517242.1, 356 aa), ALIDE2_RS01365 (WP_013517243.1, 113 aa), ALIDE2_RS25210 (WP_238530170.1, 43 aa)
Not found in this genome: NqrA (COG1726), NqrB (COG1805), NqrC (COG2869), NqrD (COG1347), NqrE (COG2209), NqrM (COG2991)
